Nucleotide-sugar metabolism in Companilactobacillus zhachilii

Class: Carbohydrate metabolism. Proteins placed by automatic annotation (unreviewed entries).

Member: UTP--glucose-1-phosphate uridylyltransferase (EC 2.7.7.9). Genes: galU (D1B17_09660, A0A386PVB0)
  alpha-D-glucose 1-phosphate + UTP + H(+) = UDP-alpha-D-glucose + diphosphate [RHEA:19889]
